Lyases: other lyases (EC 4.99) in the metabolic network rhea_MYCTU of Mycobacterium tuberculosis (strain ATCC 25618 / H37Rv)

- coproporphyrin ferrochelatase: Fe-coproporphyrin III + 2 H(+) <=> Fe(2+) + coproporphyrin III [generic compartment 1]. Genes: hemZ. EC 4.99.1.9
